Galactose metabolism in Anaerotignum lactatifermentans DSM 14214
Subsystem of AGORA2 Anaerotignum lactatifermentans DSM 14214, a genome-scale metabolic model of Anaerotignum lactatifermentans DSM 14214, version 2.01. It holds 5 reactions and 6 genes.

1. UTP-Glucose-1-Phosphate Uridylyltransferase (GALU), EC 2.7.7.9
   D-Glucose 1-phosphate + proton + UTP <-> Diphosphate + UDPglucose  (cytosol)
   Genes: BUB35_RS07580
   MetaNetX MNXR69105

2. UDPglucose 4-Epimerase (UDPG4E), EC 5.1.3.2
   UDPglucose <-> UDP-D-galactose(2-)  (cytosol)
   Genes: BUB35_RS10695
   KEGG R00291; MetaNetX MNXR105057

3. Galactose-1-Phosphate Uridylyltransferase (GALT), EC 2.7.7.10, 2.7.7.64
   D-galactopyranose 1-phosphate + proton + UTP <-> Diphosphate + UDP-D-galactose(2-)  (cytosol)
   Genes: BUB35_RS12710 or BUB35_RS10690
   Rhea 14212; KEGG R00502; MetaNetX MNXR100014

4. b-galactosidase (LACZ), EC 3.2.1.23
   Water + Lactose -> D-Galactose + D-glucose  (cytosol)
   Genes: BUB35_RS00770
   MetaNetX MNXR93705

5. Galactokinase (GALK), EC 2.7.1.6
   ATP + D-Galactose -> ADP + D-galactopyranose 1-phosphate + proton  (cytosol)
   Genes: BUB35_RS10700
   MetaNetX MNXR32659